FMN biosynthesis in Afipia carboxidovorans OM5

Class: Cofactor biosynthesis. Proteins placed by automatic annotation (unreviewed entries).

Sub-pathway: FMN from riboflavin (ATP route)
Step 1 of 1: riboflavin kinase (EC 2.7.1.26); FAD synthase (EC 2.7.7.2). Genes: ribF (OCA5_c08810, B6JIU2)
  riboflavin + ATP = FMN + ADP + H(+) [RHEA:14357]
  FMN + ATP + H(+) = FAD + diphosphate [RHEA:17237]
